MapMan bin: Protein biosynthesis > ribosome biogenesis > small ribosomal subunit (SSU) > SSU proteome > component RPS27
Species: Cenchrus purpureus
Database: MapMan bin assignment (PLAZA 5.0)
Identifier: 17.1.3.1.28
Parent bin: Protein biosynthesis > ribosome biogenesis > small ribosomal subunit (SSU) > SSU proteome

Genes assigned to this bin (4):
GWHGAORA023201 GWHGAORA023441 GWHGAORA023682 GWHGAORA061511
